# Alanine, aspartate and glutamate metabolism - Pseudomonas multiresinivorans
KEGG pathway pmui00250
Organism: Pseudomonas multiresinivorans (Prokaryotes > Bacteria > other Gammaproteobacteria > Pseudomonas)
Projected from a reference pathway through KEGG orthologs, so not all of it need apply to this organism.
Class: Metabolism > Amino acid metabolism

Reactions
  4-Aminobutanoate <=> Succinate semialdehyde. 4-Aminobutanoate + 2-Oxoglutarate <=> Succinate semialdehyde + L-Glutamate (R01648, EC 2.6.1.19). Catalysed by 5-aminovalerate/4-aminobutyrate aminotransferase: gabT (G4G71_01255).
  Succinate semialdehyde => Succinate. Succinate semialdehyde + NAD+ + H2O <=> Succinate + NADH + H+ (R00713, EC 1.2.1.16, 1.2.1.24). Catalysed by succinate-semialdehyde dehydrogenase / glutarate-semialdehyde dehydrogenase: gabD (G4G71_01260), G4G71_08175; succinate-semialdehyde dehydrogenase: G4G71_11765, G4G71_13340.
  Succinate semialdehyde => Succinate. Succinate semialdehyde + NADP+ + H2O <=> Succinate + NADPH + H+ (R00714, EC 1.2.1.16, 1.2.1.79). Catalysed by succinate-semialdehyde dehydrogenase / glutarate-semialdehyde dehydrogenase: gabD, G4G71_08175; succinate-semialdehyde dehydrogenase: G4G71_11765, G4G71_13340.
  L-Glutamate <=> Ammonia + 2-Oxoglutarate. L-Glutamate + NAD+ + H2O <=> 2-Oxoglutarate + Ammonia + NADH + H+ (R00243, EC 1.4.1.2). Catalysed by glutamate dehydrogenase: G4G71_20530.
  L-Glutamate <=> Ammonia + 2-Oxoglutarate. L-Glutamate + NADP+ + H2O <=> 2-Oxoglutarate + Ammonia + NADPH + H+ (R00248, EC 1.4.1.13, 1.4.1.4). Catalysed by glutamate dehydrogenase (NADP+): gdhA (G4G71_27925); glutamate synthase (NADPH) large chain: gltB (G4G71_05500); glutamate synthase (NADPH) small chain: G4G71_05505.
  L-Glutamine + 2-Oxoglutarate => L-Glutamate. 2 L-Glutamate + NADP+ <=> L-Glutamine + 2-Oxoglutarate + NADPH + H+ (R00114, EC 1.4.1.13). Catalysed by glutamate synthase (NADPH) large chain: gltB; glutamate synthase (NADPH) small chain: G4G71_05505.
  L-Glutamate => L-Glutamine. ATP + L-Glutamate + Ammonia <=> ADP + Orthophosphate + L-Glutamine (R00253, EC 6.3.1.2). Catalysed by glutamine synthetase: G4G71_00060, G4G71_03280, G4G71_04420, G4G71_04430, glnA (G4G71_05115), G4G71_13395, G4G71_13835, G4G71_18775, G4G71_23885.
  L-Glutamine => Ammonia + L-Glutamate. L-Glutamine + H2O <=> L-Glutamate + Ammonia (R00256, EC 6.3.5.5). Catalysed by carbamoyl-phosphate synthase large subunit: carB (G4G71_07295); carbamoyl-phosphate synthase small subunit: carA (G4G71_07285).
  L-Glutamine => Carbamoyl phosphate. 2 ATP + L-Glutamine + HCO3- + H2O <=> 2 ADP + Orthophosphate + L-Glutamate + Carbamoyl phosphate (R00575, EC 6.3.5.5). Catalysed by carbamoyl-phosphate synthase large subunit: carB; carbamoyl-phosphate synthase small subunit: carA.
  2-Oxoglutaramate => 2-Oxoglutarate. 2-Oxoglutaramate + H2O <=> 2-Oxoglutarate + Ammonia (R00269, EC 3.5.1.3). Catalysed by omega-amidase: G4G71_09460.
  L-Glutamine => D-Glucosamine 6-phosphate. L-Glutamine + D-Fructose 6-phosphate <=> L-Glutamate + D-Glucosamine 6-phosphate (R00768, EC 2.6.1.16). Catalysed by glutamine---fructose-6-phosphate transaminase (isomerizing): glmS (G4G71_01765).
  L-Glutamine => 5-Phosphoribosylamine. 5-Phosphoribosylamine + Diphosphate + L-Glutamate <=> L-Glutamine + 5-Phospho-alpha-D-ribose 1-diphosphate + H2O (R01072, EC 2.4.2.14). Catalysed by amidophosphoribosyltransferase: purF (G4G71_20690).
  (S)-1-Pyrroline-5-carboxylate <=> L-Glutamate. (S)-1-Pyrroline-5-carboxylate + NAD+ + 2 H2O <=> L-Glutamate + NADH + H+ (R00707, EC 1.2.1.88). Catalysed by RHH-type transcriptional regulator, proline utilization regulon repressor / proline dehydrogenase / delta 1-pyrroline-5-carboxylate dehydrogenase: putA (G4G71_14080).
  (S)-1-Pyrroline-5-carboxylate <=> L-Glutamate. (S)-1-Pyrroline-5-carboxylate + NADP+ + 2 H2O <=> L-Glutamate + NADPH + H+ (R00708, EC 1.2.1.88). Catalysed by RHH-type transcriptional regulator, proline utilization regulon repressor / proline dehydrogenase / delta 1-pyrroline-5-carboxylate dehydrogenase: putA.
  L-Alanine <=> Pyruvate. L-Alanine + 2-Oxoglutarate <=> Pyruvate + L-Glutamate (R00258, EC 2.6.1.2). Catalysed by alanine-synthesizing transaminase: G4G71_19350.
  2-Oxosuccinamate => Oxaloacetate. 2-Oxosuccinamate + H2O <=> Oxaloacetate + Ammonia (R00348, EC 3.5.1.3). Catalysed by omega-amidase: G4G71_09460.
  L-Aspartate <=> Oxaloacetate. L-Aspartate + 2-Oxoglutarate <=> Oxaloacetate + L-Glutamate (R00355, EC 2.6.1.1). Catalysed by aspartate aminotransferase: G4G71_24200.
  L-Aspartate => Oxaloacetate. L-Aspartate + H2O + Oxygen <=> Oxaloacetate + Ammonia + Hydrogen peroxide (R00357, EC 1.4.3.16). Catalysed by L-aspartate oxidase: nadB (G4G71_26070).
  L-Asparagine => L-Aspartate. L-Asparagine + H2O <=> L-Aspartate + Ammonia (R00485, EC 3.5.1.1). Catalysed by L-asparaginase: G4G71_15210.
  L-Aspartate => Fumarate. L-Aspartate <=> Fumarate + Ammonia (R00490, EC 4.3.1.1). Catalysed by aspartate ammonia-lyase: G4G71_03625.
  L-Aspartate <=> L-Asparagine. ATP + L-Aspartate + L-Glutamine + H2O <=> AMP + Diphosphate + L-Asparagine + L-Glutamate (R00578, EC 6.3.5.4). Catalysed by asparagine synthase (glutamine-hydrolysing): G4G71_10855.
  L-Aspartate => N6-(1,2-Dicarboxyethyl)-AMP. GTP + IMP + L-Aspartate <=> GDP + Orthophosphate + N6-(1,2-Dicarboxyethyl)-AMP (R01135, EC 6.3.4.4). Catalysed by adenylosuccinate synthase: G4G71_05980.
  N6-(1,2-Dicarboxyethyl)-AMP => Fumarate. N6-(1,2-Dicarboxyethyl)-AMP <=> Fumarate + AMP (R01083, EC 4.3.2.2). Catalysed by adenylosuccinate lyase: purB (G4G71_14350).
  L-Aspartate => N-Carbamoyl-L-aspartate. Carbamoyl phosphate + L-Aspartate <=> Orthophosphate + N-Carbamoyl-L-aspartate (R01397, EC 2.1.3.2). Catalysed by aspartate carbamoyltransferase catalytic subunit: G4G71_00600.
  L-Aspartate => N-(L-Arginino)succinate. ATP + L-Citrulline + L-Aspartate <=> AMP + Diphosphate + N-(L-Arginino)succinate (R01954, EC 6.3.4.5). Catalysed by argininosuccinate synthase: G4G71_25595.
  N-(L-Arginino)succinate => Fumarate. N-(L-Arginino)succinate <=> Fumarate + L-Arginine (R01086, EC 4.3.2.1). Catalysed by argininosuccinate lyase: argH (G4G71_01245).
